One subsystem of EMBL GEMs Crocosphaera watsonii WH 8501, a genome-scale metabolic model of Crocosphaera watsonii WH 8501: 27 reactions and 10 genes.
The model file names no subsystems; reactions are grouped by the subsystem or pathway that their identifiers have in BiGG, VMH, KEGG or MetaCyc, so a group may be only a fragment of its pathway.

1. Acetate reversible transport via proton symport
   Acetate [extracellular space] + H+ [extracellular space] <=> Acetate [cytosol] + H+ [cytosol]

2. L alanine reversible transport via proton symport
   L-Alanine [extracellular space] + H+ [extracellular space] <=> L-Alanine [cytosol] + H+ [cytosol]
   Genes: WH8501_RS23290

3. Alanine-Sodium symporter
   L-Alanine [extracellular space] + Sodium [extracellular space] => L-Alanine [cytosol] + Sodium [cytosol]
   Genes: WH8501_RS23290

4. D arabinose reversible transport
   D Arabinose [extracellular space] <=> D Arabinose [cytosol]

5. Lysine/Cadaverine antiporter
   1,5-Diaminopentane [cytosol] + H+ [extracellular space] + L-Lysine [extracellular space] => H+ [cytosol] + L-Lysine [cytosol] + 1,5-Diaminopentane [extracellular space]

6. CO2 transporter via diffusion
   CO2 [extracellular space] <=> CO2 [cytosol]
   Genes: none (spontaneous)

7. Deoxyadenosine transport in via proton symport
   Deoxyadenosine [extracellular space] + H+ [extracellular space] => Deoxyadenosine [cytosol] + H+ [cytosol]
   Genes: WH8501_RS20415

8. M-diaminopimelic acid ABC transport
   ATP [cytosol] + H2O [cytosol] + Meso-2,6-Diaminoheptanedioate [extracellular space] => Meso-2,6-Diaminoheptanedioate [cytosol] + ADP [cytosol] + H+ [cytosol] + Phosphate [cytosol]

9. Deoxycytidine transport in via proton symport
   Deoxycytidine [extracellular space] + H+ [extracellular space] => Deoxycytidine [cytosol] + H+ [cytosol]
   Genes: WH8501_RS20415

10. Deoxyuridine transport in via proton symport
   Deoxyuridine [extracellular space] + H+ [extracellular space] => Deoxyuridine [cytosol] + H+ [cytosol]
   Genes: WH8501_RS20415

11. Glycine reversible transport via proton symport
   Glycine [extracellular space] + H+ [extracellular space] <=> Glycine [cytosol] + H+ [cytosol]
   Genes: WH8501_RS23290

12. H2O transport via diffusion
   H2O [extracellular space] <=> H2O [cytosol]
   Genes: none (spontaneous)

13. H2St
   Hydrogen sulfide [extracellular space] <=> Hydrogen sulfide [cytosol]
   Genes: none (spontaneous)

14. Hypoxanthine transport
   Hypoxanthine [extracellular space] <=> Hypoxanthine [cytosol]

15. Potassium reversible transport  via proton symport
   H+ [extracellular space] + Potassium [extracellular space] => H+ [cytosol] + Potassium [cytosol]
   Genes: WH8501_RS04425 or WH8501_RS21205

16. Sodium proton antiporter  HNA is 11
   Sodium [cytosol] + H+ [extracellular space] => H+ [cytosol] + Sodium [extracellular space]
   Genes: WH8501_RS21895

17. Ammonia reversible transport
   Ammonium [extracellular space] <=> Ammonium [cytosol]
   Genes: WH8501_RS14580 (can also be spontaneous)

18. O2 transport  diffusion
   O2 [extracellular space] <=> O2 [cytosol]
   Genes: none (spontaneous)

19. Phosphate reversible transport via symport
   H+ [extracellular space] + Phosphate [extracellular space] <=> H+ [cytosol] + Phosphate [cytosol]
   Genes: WH8501_RS29890

20. L proline reversible transport via proton symport
   H+ [extracellular space] + L-Proline [extracellular space] <=> H+ [cytosol] + L-Proline [cytosol]
   Genes: WH8501_RS02960 or WH8501_RS03380

21. Na+/Proline-L symporter
   Sodium [extracellular space] + L-Proline [extracellular space] => Sodium [cytosol] + L-Proline [cytosol]
   Genes: WH8501_RS03380

22. Putrescine/ornithine antiporter
   Ornithine [cytosol] + Putrescine [extracellular space] <=> Putrescine [cytosol] + Ornithine [extracellular space]

23. Pyridoxine transport via diffusion
   Pyridoxine [extracellular space] <=> Pyridoxine [cytosol]

24. SO4t4 2
   2 Sodium [extracellular space] + Sulfate [extracellular space] => 2 Sodium [cytosol] + Sulfate [cytosol]
   Genes: WH8501_RS11005

25. Spermidine transport out via proton antiport
   Spermidine [cytosol] + H+ [extracellular space] => H+ [cytosol] + Spermidine [extracellular space]

26. Urea transport via facilitate diffusion
   Urea [extracellular space] <=> Urea [cytosol]

27. Uridine transport in via proton symport
   H+ [extracellular space] + Uridine [extracellular space] => H+ [cytosol] + Uridine [cytosol]
   Genes: WH8501_RS20415

Genes: WH8501_RS23290, WH8501_RS20415, WH8501_RS04425, WH8501_RS21205, WH8501_RS21895, WH8501_RS14580, WH8501_RS29890, WH8501_RS02960, WH8501_RS03380, WH8501_RS11005

Subsystem: Transport, extracellular